L-leucine biosynthesis in Corallococcus carmarthensis

Class: Amino-acid biosynthesis. Proteins placed by automatic annotation (unreviewed entries).

Sub-pathway: L-leucine from 3-methyl-2-oxobutanoate
Step 4 of 4: branched-chain-amino-acid transaminase (EC 2.6.1.42). Genes: ilvE (D7X32_17650, A0A3A8KD29)
  L-isoleucine + 2-oxoglutarate = (S)-3-methyl-2-oxopentanoate + L-glutamate [RHEA:24801]
  L-valine + 2-oxoglutarate = 3-methyl-2-oxobutanoate + L-glutamate [RHEA:24813]
  L-leucine + 2-oxoglutarate = 4-methyl-2-oxopentanoate + L-glutamate [RHEA:18321]
